2-deoxy-D-ribose 1-phosphate degradation in Cyclobacterium amurskyense

Class: Carbohydrate degradation. Proteins placed by automatic annotation (unreviewed entries).

Sub-pathway: D-glyceraldehyde 3-phosphate and acetaldehyde from 2-deoxy-alpha-D-ribose 1-phosphate
Step 2 of 2: deoxyribose-phosphate aldolase (EC 4.1.2.4). Genes: deoC (CA2015_1635, A0A0H4PD66)
  2-deoxy-D-ribose 5-phosphate = D-glyceraldehyde 3-phosphate + acetaldehyde [RHEA:12821]
